A KEGG organism pathway
Organism: Candidatus Nanohalovita haloferacivicina (Prokaryotes > Archaea > Nanohalarchaeota > Nanohalovita)
Derived from the reference map by orthology, which does not show that the pathway is active here.
Only part of this genome's gene assignments is listed here.

## Reactions
* 2-Oxoglutarate => L-Glutamate. L-Aspartate + 2-Oxoglutarate <=> Oxaloacetate + L-Glutamate (R00355, EC 2.6.1.1). Catalysed by aspartate aminotransferase: aspB (HBNXNv_0068).

Name of this pathway: Arginine biosynthesis - Candidatus Nanohalovita haloferacivicina
KEGG pathway nhf00220
Class: Metabolism > Amino acid metabolism
